Organism: Erythrobacter dokdonensis DSW-74. Proteins placed by automatic annotation (unreviewed entries).

Member: cytochrome-c oxidase (EC 7.1.1.9). Genes: I603_2603 (A0A1A7BF60), I603_0955 (A0A1A7BJ83)
  4 Fe(II)-[cytochrome c] + O2 + 8 H(+)(in) = 4 Fe(III)-[cytochrome c] + 2 H2O + 4 H(+)(out) [RHEA:11436]
Other members. Genes: I603_2600 (A0A1A7BC13)

Pathway: oxidative phosphorylation (energy metabolism) in Erythrobacter dokdonensis DSW-74.
